Organism: Oreocharis arfaki. Proteins placed by automatic annotation (unreviewed entries).

Sub-pathway: 7,8-dihydroneopterin triphosphate from GTP
Step 1 of 1: GTP cyclohydrolase I (EC 3.5.4.16). Genes: Gch1 (OREARF_R03851, A0A7K6KMN3)
  GTP + H2O = 7,8-dihydroneopterin 3'-triphosphate + formate + H(+) [RHEA:17473]

Pathway: 7,8-dihydroneopterin triphosphate biosynthesis (cofactor biosynthesis) in Oreocharis arfaki.
